A KEGG organism pathway
Organism: Bacteroides sp. CACC 737 (Prokaryotes > Bacteria > Bacteroidota > Bacteroides)
Derived from the reference map by orthology, which does not show that the pathway is active here.
Only part of this genome's gene assignments is listed here.

Reactions:
  Daidzin => Daidzein. Daidzin + H2O <=> Daidzein + beta-D-Glucose (R13051, EC 3.2.1.21). Catalysed by beta-glucosidase: bglX (H1A11_14115), H1A11_15945, H1A11_16295, H1A11_16700.
  Genistin => Genistein. Genistin + H2O <=> Genistein + beta-D-Glucose (R13052, EC 3.2.1.21). Catalysed by beta-glucosidase: bglX, H1A11_15945, H1A11_16295, H1A11_16700.
  Isoquercitrin => Quercetin. Isoquercitrin + H2O <=> Quercetin + beta-D-Glucose (R13065, EC 3.2.1.21). Catalysed by beta-glucosidase: bglX, H1A11_15945, H1A11_16295, H1A11_16700.
  Naringenin 7-O-beta-D-glucoside => Naringenin. Naringenin 7-O-beta-D-glucoside + H2O <=> Naringenin + beta-D-Glucose (R13081, EC 3.2.1.21). Catalysed by beta-glucosidase: bglX, H1A11_15945, H1A11_16295, H1A11_16700.

The pathway described above: Degradation of flavonoids - Bacteroides sp. CACC 737
KEGG pathway bace00946
Class: Metabolism > Biosynthesis of other secondary metabolites
